Pyruvate oxidation in Brochothrix thermosphacta BI

Genome GCF_002381265.1 (Bacilli); 5 of 10 orthologous groups present.

- AcoB, Pyruvate/2-oxoglutarate/acetoin dehydrogenase complex, dehydrogenase (E1) component, beta subunit (COG0022; EC 1.2.4.1): CNY62_RS01965 (WP_029092300.1, 327 aa), CNY62_RS02660 (WP_029092372.1, 325 aa)
- AceF, Pyruvate/2-oxoglutarate dehydrogenase complex, dihydrolipoamide acyltransferase (E2) component (COG0508; EC 2.3.1.12): CNY62_RS01960 (WP_069126581.1, 430 aa), CNY62_RS02655 (WP_069126003.1, 438 aa)
- AcoA, TPP-dependent pyruvate or acetoin dehydrogenase subunit alpha (COG1071; EC 1.2.4.1): CNY62_RS01970 (WP_080712963.1, 342 aa), CNY62_RS02665 (WP_069126005.1, 371 aa)
- PflD, Pyruvate-formate lyase (COG1882; EC 2.3.1.54): CNY62_RS04630 (WP_029091860.1, 750 aa)
- PDC1, TPP-dependent 2-oxoacid decarboxylase, includes indolepyruvate decarboxylase (COG3961; EC 4.1.1.1): CNY62_RS05050 (WP_069126177.1, 548 aa)
Not found in this genome: PorA (COG0674), PorB (COG1013), PorG (COG1014), PorD (COG1144), AceE (COG2609)
